Organism: Neisseria animaloris. Proteins placed by automatic annotation (unreviewed entries).

Sub-pathway: agmatine from L-arginine
Step 1 of 1: arginine decarboxylase (EC 4.1.1.19). Genes: speA (NCTC12227_00076, A0A1X3CM36)
  L-arginine + H(+) = agmatine + CO2 [RHEA:17641]

Pathway: agmatine biosynthesis (amine and polyamine biosynthesis) in Neisseria animaloris.
